Polypeptide chain elongation in Flavobacterium caeni

Class: Protein biosynthesis. Proteins placed by automatic annotation (unreviewed entries).

Other members. Genes: efp (SAMN02927903_00714, A0A1G5D280)
